Organism: Secale cereale
Source: MapMan bin assignment (PLAZA 5.0)

Peroxisomal (1):
GWHGASIY014384

Non-peroxisomal (10):
GWHGASIY029765, GWHGASIY041775, GWHGASIY036427, GWHGASIY041784, GWHGASIY041741, GWHGASIY014463, GWHGASIY041777, GWHGASIY029767, GWHGASIY041776, GWHGASIY041783

MapMan bin: Photosynthesis > photorespiration > hydroxypyruvate reductase activities
Identifier: 1.3.6
Parent bin: Photosynthesis > photorespiration
Child terms with annotated genes: Photosynthesis > photorespiration > hydroxypyruvate reductase activities > peroxisomal hydroxypyruvate reductase (HPR1) (1); Photosynthesis > photorespiration > hydroxypyruvate reductase activities > non-peroxisomal hydroxypyruvate reductase (HPR) (10)
